Carbohydrate-active enzymes of one genome, by CAZy family (locus or protein name [GenBank protein]).
Glycoside Hydrolases (GH) in 71 proteins; GlycosylTransferases (GT) in 41 proteins; Polysaccharide Lyases (PL) in 1 proteins; Carbohydrate Esterases (CE) in 5 proteins; Carbohydrate-Binding Modules (CBM) in 12 proteins

GH1 (9): OUI59_13310 [WAL54822.1]; OUI59_01435 (AscB) [WAL52676.1]; OUI59_04210 [WAL53171.1]; OUI59_05140 [WAL53349.1]; OUI59_05805 (BglA) [WAL53466.1]; OUI59_04295 [WAL53188.1]; OUI59_12315 [WAL54642.1]; OUI59_18780 [WAL50861.1]; OUI59_02710 [WAL52909.1]
GH2 (3): OUI59_14290 [WAL50034.1]; OUI59_16055 [WAL50355.1]; OUI59_27915 (LacZ) [WAL55226.1]
GH3 (2): OUI59_01375 (BglX) [WAL52664.1]; OUI59_17455 (NagZ) [WAL50619.1]
GH4 (6): OUI59_13860 [WAL54926.1]; OUI59_16560 [WAL50452.1]; OUI59_24795 [WAL51945.1]; OUI59_00415 [WAL52490.1]; OUI59_25490 [WAL52070.1]; OUI59_00075 [WAL52430.1]
GH5+CBM35 (1): OUI59_04300 [WAL53189.1]
GH8 (1): OUI59_08650 (BcsZ) [WAL54001.1]
GH13 (4): OUI59_12960 [WAL54759.1]; OUI59_24785 (TreC) [WAL51943.1]; OUI59_00830 [WAL52566.1]; OUI59_09645 (AmyA) [WAL54175.1]
GH18 (1): OUI59_16730 [WAL50485.1]
GH19 (1): OUI59_14875 [WAL50137.1]
GH20 (1): OUI59_24765 [WAL51939.1]
GH23 (7): OUI59_10275 (EmtA) [WAL54284.1]; OUI59_06065 (MltC) [WAL54986.1]; OUI59_03010 (MltF) [WAL52967.1]; OUI59_09495 [WAL54152.1]; OUI59_25785 [WAL52124.1]; OUI59_23590 (SltY) [WAL51729.1]; OUI59_20785 [WAL51213.1]
GH23+CBM50+CBM50 (1): OUI59_22355 (MltD) [WAL51503.1]
GH24 (3): OUI59_20810 [WAL51216.1]; OUI59_09395 [WAL55009.1]; OUI59_03375 [WAL53027.1]
GH31 (2): OUI59_18755 [WAL50857.1]; OUI59_00405 (YicI) [WAL52488.1]
GH32 (2): OUI59_05200 [WAL54973.1]; OUI59_20495 [WAL51161.1]
GH33 (1): OUI59_14175 [WAL50013.1]
GH36 (1): OUI59_26980 [WAL52328.1]
GH37 (2): OUI59_10285 [WAL54286.1]; OUI59_08590 [WAL53989.1]
GH42 (1): OUI59_21275 [WAL51302.1]
GH43 (1): OUI59_22930 [WAL51603.1]
GH43+CBM91 (1): OUI59_24350 [WAL51865.1]
GH53 (1): OUI59_21280 [WAL51303.1]
GH77 (1): OUI59_08160 (MalQ) [WAL53906.1]
GH78 (1): OUI59_12705 [WAL54713.1]
GH102 (1): OUI59_04775 (MltA) [WAL53280.1]
GH103 (1): OUI59_04110 (MltB) [WAL53152.1]
GH105 (1): OUI59_09810 [WAL54199.1]
GH108 (1): OUI59_14555 [WAL50079.1]
GH127 (1): OUI59_00805 [WAL52561.1]
GH186 (2): OUI59_17660 (MdoG) [WAL50656.1]; OUI59_12405 [WAL54657.1]
GHnc (5): OUI59_28130 [WAL55260.1]; OUI59_16230 [WAL50390.1]; OUI59_29330 [WAL55510.1]; OUI59_00835 [WAL52567.1]; OUI59_17500 (YceG) [WAL50627.1]
GT2 (9): OUI59_08465 (ArnC) [WAL53966.1]; OUI59_16025 [WAL50349.1]; OUI59_00690 (fragment) [WAL55217.1]; OUI59_00625 [WAL52528.1]; OUI59_01065 [WAL52607.1]; OUI59_17655 (MdoH) [WAL50655.1]; OUI59_08660 (BcsA) [WAL54003.1]; OUI59_25440 (PgaC) [WAL52061.1]; OUI59_00615 [WAL52526.1]
GT4 (6): OUI59_08765 (WbdC) [WAL54023.1]; OUI59_08760 [WAL54022.1]; OUI59_00630 [WAL52529.1]; OUI59_01080 [WAL52610.1]; OUI59_08690 [WAL54008.1]; OUI59_00635 [WAL52530.1]
GT4+GT4 (1): OUI59_08755 [WAL54021.1]
GT5 (1): OUI59_08210 (GlgA) [WAL53916.1]
GT9 (5): OUI59_00640 (RfaQ) [WAL52531.1]; OUI59_00650 [WAL52533.1]; OUI59_17005 [WAL55097.1]; OUI59_00670 (RfaF) [WAL52537.1]; OUI59_00665 (RfaC) [WAL52536.1]
GT19 (1): OUI59_22510 (LpxB) [WAL51526.1]
GT20 (1): OUI59_09795 (OtsA) [WAL54196.1]
GT26 (1): OUI59_26515 (RffM) [WAL52246.1]
GT28 (1): OUI59_23030 (MurG) [WAL51623.1]
GT30 (1): OUI59_00620 (WaaA) [WAL52527.1]
GT35 (3): OUI59_08205 (GlgP) [WAL53915.1]; OUI59_18010 [WAL50719.1]; OUI59_08165 (MalP) [WAL53907.1]
GT51 (4): OUI59_22665 (MrcB) [WAL51555.1]; OUI59_02835 (PbpC) [WAL52933.1]; OUI59_07290 (MtgA) [WAL53740.1]; OUI59_08065 (MrcA) [WAL53887.1]
GT56 (1): OUI59_26525 [WAL52248.1]
GT73 (1): OUI59_00660 [WAL52535.1]
GT83 (1): OUI59_08450 (ArnT) [WAL53963.1]
GT119 (2): OUI59_23035 (FtsW) [WAL51624.1]; OUI59_19705 (MrdB) [WAL51015.1]
GT120 (1): OUI59_26520 (WzyE) [WAL52247.1]
GT121 (1): OUI59_00655 [WAL52534.1]
PL22 (1): OUI59_05235 [WAL53365.1]
CE4 (1): OUI59_13205 (PuuE) [WAL54803.1]
CE4+GH153 (1): OUI59_25435 (PgaB) [WAL52060.1]
CE8 (1): OUI59_19080 [WAL50920.1]
CE9 (1): OUI59_19545 (NagA) [WAL50993.1]
CE11 (1): OUI59_23000 (LpxC) [WAL51617.1]
CBM34+GH13 (1): OUI59_21725 (MalZ) [WAL51388.1]
CBM41+CBM48+GH13 (1): OUI59_22680 (PulA) [WAL51558.1]
CBM48+GH13 (2): OUI59_08220 (GlgX) [WAL53918.1]; OUI59_08225 (GlgB) [WAL53919.1]
CBM50 (3): OUI59_09900 (MepM) [WAL54216.1]; OUI59_05715 (ActS) [WAL53449.1]; OUI59_04460 (NlpD) [WAL54969.1]
CBM50+CBM50 (1): OUI59_15915 [WAL50331.1]

Name of this entry: Klebsiella variicola subsp. tropica BSK_177V2.